Pathway: Arginine and proline metabolism - Streptococcus iners
KEGG pathway sins00330
Organism: Streptococcus iners (Prokaryotes > Bacteria > Bacilli > Streptococcus)
The steps and any description are KEGG's general ones. This genome's genes are matched to them by orthology.
Only part of this genome's gene assignments is listed here.
Class: Metabolism > Amino acid metabolism

[Proline biosynthesis, glutamate => proline (module M00015, complete in this genome)]
(1) L-Glutamate => L-Glutamyl 5-phosphate. ATP + L-Glutamate <=> ADP + L-Glutamyl 5-phosphate (R00239, EC 2.7.2.11). Catalysed by glutamate 5-kinase: proB (PW252_03550).
(2) L-Glutamyl 5-phosphate => L-Glutamate 5-semialdehyde. Reaction R03313.
(3) L-Glutamate 5-semialdehyde <=> (S)-1-Pyrroline-5-carboxylate. L-Glutamate 5-semialdehyde <=> (S)-1-Pyrroline-5-carboxylate + H2O (R03314). Non-enzymatic.
(4) (S)-1-Pyrroline-5-carboxylate <=> L-Proline. L-Proline + NADP+ <=> (S)-1-Pyrroline-5-carboxylate + NADPH + H+ (R01251, EC 1.5.1.2). Catalysed by pyrroline-5-carboxylate reductase: proC (PW252_03560).

[Further reactions]
S-Adenosylmethioninamine + Putrescine => Spermidine. S-Adenosylmethioninamine + Putrescine <=> 5'-Methylthioadenosine + Spermidine (R01920, EC 2.5.1.16). Catalysed by spermidine synthase: speE (PW252_07130).
(S)-1-Pyrroline-5-carboxylate <=> L-Proline. L-Proline + NAD+ <=> (S)-1-Pyrroline-5-carboxylate + NADH + H+ (R01248, EC 1.5.1.2). Catalysed by pyrroline-5-carboxylate reductase: proC.
Agmatine => N-Carbamoylputrescine. Agmatine + H2O <=> N-Carbamoylputrescine + Ammonia (R01416, EC 3.5.3.12). Catalysed by agmatine deiminase: aguA (PW252_07115).
N-Carbamoylputrescine => Putrescine. N-Carbamoylputrescine + H2O <=> Putrescine + CO2 + Ammonia (R01152, EC 3.5.1.53). Catalysed by N-carbamoylputrescine amidase: aguB (PW252_07110).
N1-[(S)-3-amino-3-carboxypropyl]agmatine => N1-(3-Aminopropyl)agmatine. N1-[(S)-3-amino-3-carboxypropyl]agmatine <=> N1-(3-Aminopropyl)agmatine + CO2 (R13284, EC 4.1.1.127). Catalysed by carboxyaminopropylagmatine decarboxylase: nspC (PW252_07120).
L-1-Pyrroline-3-hydroxy-5-carboxylate => Hydroxyproline. Hydroxyproline + NAD+ <=> L-1-Pyrroline-3-hydroxy-5-carboxylate + NADH + H+ (R03291, EC 1.5.1.2). Catalysed by pyrroline-5-carboxylate reductase: proC.
L-1-Pyrroline-3-hydroxy-5-carboxylate => Hydroxyproline. Hydroxyproline + NADP+ <=> L-1-Pyrroline-3-hydroxy-5-carboxylate + NADPH + H+ (R03293, EC 1.5.1.2). Catalysed by pyrroline-5-carboxylate reductase: proC.

[Modules complete in this genome]
Proline biosynthesis, glutamate => proline (M00015)
